# Pyruvate metabolism - Mycoplasma ovis
KEGG pathway mov00620
Organism: Mycoplasma ovis (Prokaryotes > Bacteria > Mycoplasmatota > Mycoplasma)
Projected from a reference pathway through KEGG orthologs, so not all of it need apply to this organism.
Only part of this genome's gene assignments is listed here.
Class: Metabolism > Carbohydrate metabolism

Reactions
* Phosphoenolpyruvate => Pyruvate. ATP + Pyruvate <=> ADP + Phosphoenolpyruvate (R00200, EC 2.7.1.40). Catalysed by pyruvate kinase: OVS_01915.
* Phosphoenolpyruvate => Pyruvate. Nucleoside triphosphate + Pyruvate <=> NDP + Phosphoenolpyruvate (R02320, EC 2.7.1.40). Catalysed by pyruvate kinase: OVS_01915.
* (S)-Lactate <=> Pyruvate. (S)-Lactate + NAD+ <=> Pyruvate + NADH + H+ (R00703, EC 1.1.1.27). Catalysed by L-lactate dehydrogenase: OVS_01025.
